# Naphthalene degradation - Bifidobacterium animalis subsp. lactis Bl-04
KEGG pathway blc00626
Organism: Bifidobacterium animalis subsp. lactis Bl-04 (Prokaryotes > Bacteria > Actinomycetota > Bifidobacterium)
Projected from a reference pathway through KEGG orthologs, so not all of it need apply to this organism.
Class: Metabolism > Xenobiotics biodegradation and metabolism

## Reactions
- 1-Hydroxymethylnaphthalene => 1-Naphthaldehyde. 1-Hydroxymethylnaphthalene + NAD+ <=> 1-Naphthaldehyde + NADH + H+ (R06917, EC 1.1.1.1). Catalysed by acetaldehyde dehydrogenase / alcohol dehydrogenase: Balac_0378.
- (2-Naphthyl)methanol => 2-Naphthaldehyde. (2-Naphthyl)methanol + NAD+ <=> 2-Naphthaldehyde + NADH + H+ (R06927, EC 1.1.1.1). Catalysed by acetaldehyde dehydrogenase / alcohol dehydrogenase: Balac_0378.
